One subsystem of EMBL GEMs Desulfomicrobium baculatum DSM 4028, a genome-scale metabolic model of Desulfomicrobium baculatum DSM 4028: 106 reactions and 52 genes.
The model file names no subsystems; reactions are grouped by the subsystem or pathway that their identifiers have in BiGG, VMH, KEGG or MetaCyc, so a group may be only a fragment of its pathway.

1. 1,2 diacylglycerol transport via flipping (periplasm to cytoplasm, n-C16:1)
   1,2-Diacyl-sn-glycerol (dihexadec-9-enoyl, n-C16:1) [periplasm] => 1,2-Diacyl-sn-glycerol (dihexadec-9-enoyl, n-C16:1) [cytosol]

2. 2-Acyl-sn-glycero-3-phosphoethanolamine (n-C12:0) transporter via facilitated diffusion (periplasm)
   2-Acyl-sn-glycero-3-phosphoethanolamine (n-C12:0) [periplasm] => 2-Acyl-sn-glycero-3-phosphoethanolamine (n-C12:0) [cytosol]

3. 2-Acyl-sn-glycero-3-phosphoethanolamine (n-C14:0) transporter via facilitated diffusion (periplasm)
   2-Acyl-sn-glycero-3-phosphoethanolamine (n-C14:0) [periplasm] => 2-Acyl-sn-glycero-3-phosphoethanolamine (n-C14:0) [cytosol]

4. 2-Acyl-sn-glycero-3-phosphoethanolamine (n-C14:1) transporter via facilitated diffusion (periplasm)
   2-Acyl-sn-glycero-3-phosphoethanolamine (n-C14:1) [periplasm] => 2-Acyl-sn-glycero-3-phosphoethanolamine (n-C14:1) [cytosol]

5. 2-Acyl-sn-glycero-3-phosphoethanolamine (n-C16:1) transporter via facilitated diffusion (periplasm)
   2-Acyl-sn-glycero-3-phosphoethanolamine (n-C16:1) [periplasm] => 2-Acyl-sn-glycero-3-phosphoethanolamine (n-C16:1) [cytosol]

6. 2-Acyl-sn-glycero-3-phosphoethanolamine (n-C18:1) transporter via facilitated diffusion (periplasm)
   2-Acyl-sn-glycero-3-phosphoethanolamine (n-C18:1) [periplasm] => 2-Acyl-sn-glycero-3-phosphoethanolamine (n-C18:1) [cytosol]

7. 2-Acyl-sn-glycero-3-phosphoglycerol (n-C12:0) transporter via facilitated diffusion (periplasm)
   2-Acyl-sn-glycero-3-phosphoglycerol (n-C12:0) [periplasm] => 2-Acyl-sn-glycero-3-phosphoglycerol (n-C12:0) [cytosol]

8. 2-Acyl-sn-glycero-3-phosphoglycerol (n-C14:0) transporter via facilitated diffusion (periplasm)
   2-Acyl-sn-glycero-3-phosphoglycerol (n-C14:0) [periplasm] => 2-Acyl-sn-glycero-3-phosphoglycerol (n-C14:0) [cytosol]

9. 2-Acyl-sn-glycero-3-phosphoglycerol (n-C14:1) transporter via facilitated diffusion (periplasm)
   2-Acyl-sn-glycero-3-phosphoglycerol (n-C14:1) [periplasm] => 2-Acyl-sn-glycero-3-phosphoglycerol (n-C14:1) [cytosol]

10. 2-Acyl-sn-glycero-3-phosphoglycerol (n-C16:0) transporter via facilitated diffusion (periplasm)
   2-Acyl-sn-glycero-3-phosphoglycerol (n-C16:0) [periplasm] => 2-Acyl-sn-glycero-3-phosphoglycerol (n-C16:0) [cytosol]

11. 2-Acyl-sn-glycero-3-phosphoglycerol (n-C16:1) transporter via facilitated diffusion (periplasm)
   2-Acyl-sn-glycero-3-phosphoglycerol (n-C16:1) [periplasm] => 2-Acyl-sn-glycero-3-phosphoglycerol (n-C16:1) [cytosol]

12. 2-Acyl-sn-glycero-3-phosphoglycerol (n-C18:0) transporter via facilitated diffusion (periplasm)
   2-Acyl-sn-glycero-3-phosphoglycerol (n-C18:0) [periplasm] => 2-Acyl-sn-glycero-3-phosphoglycerol (n-C18:0) [cytosol]

13. 2-Acyl-sn-glycero-3-phosphoglycerol (n-C18:1) transporter via facilitated diffusion (periplasm)
   2-Acyl-sn-glycero-3-phosphoglycerol (n-C18:1) [periplasm] => 2-Acyl-sn-glycero-3-phosphoglycerol (n-C18:1) [cytosol]

14. H+/Isovalerate symport (periplasm)
   H+ [periplasm] + 3-Methylbutanoic acid [periplasm] => H+ [cytosol] + 3-Methylbutanoic acid [cytosol]
   Genes: WP_012805762.1

15. Na+/Isovalerate symport (periplasm)
   Sodium [periplasm] + 3-Methylbutanoic acid [periplasm] => Sodium [cytosol] + 3-Methylbutanoic acid [cytosol]
   Genes: WP_012805762.1

16. 4 hydroxyphenylacetate transport in via proton symport periplasm
   H+ [periplasm] + 4-Hydroxyphenylacetate [periplasm] => H+ [cytosol] + 4-Hydroxyphenylacetate [cytosol]
   Genes: WP_015773030.1

17. Acetate reversible transport via proton symport (periplasm)
   Acetate [periplasm] + H+ [periplasm] <=> Acetate [cytosol] + H+ [cytosol]
   Genes: WP_012805762.1

18. Na+/Acetate symport (periplasm)
   Acetate [periplasm] + Sodium [periplasm] <=> Acetate [cytosol] + Sodium [cytosol]
   Genes: WP_012805762.1 or WP_015773235.1

19. L-alanine transport via ABC system (periplasm)
   ATP [cytosol] + H2O [cytosol] + L-Alanine [periplasm] => ADP [cytosol] + L-Alanine [cytosol] + H+ [cytosol] + Phosphate [cytosol]
   Genes: WP_015774666.1 and WP_015774667.1 and WP_015774668.1 and WP_015774669.1 and WP_043810933.1

20. D-alanyl-D-alanine (DalaDala) transport via ABC system (periplasm)
   ATP [cytosol] + H2O [cytosol] + D-Alanyl-D-alanine [periplasm] => ADP [cytosol] + D-Alanyl-D-alanine [cytosol] + H+ [cytosol] + Phosphate [cytosol]
   Genes: WP_015773975.1 and WP_015773976.1 and WP_015773977.1 and WP_015773978.1 and WP_081434501.1

21. Arsenite transporter via sodium antiport (periplasm)
   Arsenite [cytosol] + Sodium [periplasm] => Sodium [cytosol] + Arsenite [periplasm]
   Genes: WP_015774092.1

22. L-asparate transport via proton symport (3 H) (periplasm)
   L-Aspartate [periplasm] + 3 H+ [periplasm] => L-Aspartate [cytosol] + 3 H+ [cytosol]

23. Butyrate transport via proton symport, reversible (periplasm)
   Butyrate (n-C4:0) [periplasm] + H+ [periplasm] <=> Butyrate (n-C4:0) [cytosol] + H+ [cytosol]
   Genes: WP_012805762.1

24. Butyrate transport via sodium symport (periplasm)
   Butyrate (n-C4:0) [periplasm] + Sodium [periplasm] => Butyrate (n-C4:0) [cytosol] + Sodium [cytosol]
   Genes: WP_012805762.1

25. Calcium transport via ABC system (periplasm), EC 3.6.3.8
   ATP [cytosol] + H2O [cytosol] + Calcium [periplasm] => ADP [cytosol] + Calcium [cytosol] + H+ [cytosol] + Phosphate [cytosol]
   Genes: WP_015775407.1

26. L-Cysteinylglycine (Cys-Gly) transport via ABC system (periplasm)
   ATP [cytosol] + H2O [cytosol] + Cys-Gly [periplasm] => ADP [cytosol] + Cys-Gly [cytosol] + H+ [cytosol] + Phosphate [cytosol]
   Genes: WP_015773975.1 and WP_015773976.1 and WP_015773977.1 and WP_015773978.1 and WP_081434501.1

27. Choline transport via proton symport (periplasm)
   Choline [periplasm] + H+ [periplasm] => Choline [cytosol] + H+ [cytosol]
   Genes: WP_015774070.1

28. CO2 transporter via diffusion (periplasm)
   CO2 [periplasm] <=> CO2 [cytosol]
   Genes: none (spontaneous)

29. P-cresol transport out via proton antiport (periplasm)
   P-Cresol [cytosol] + H+ [periplasm] => H+ [cytosol] + P-Cresol [periplasm]

30. D-alanine transport in via proton symport (periplasm)
   D-Alanine [periplasm] + H+ [periplasm] => D-Alanine [cytosol] + H+ [cytosol]

31. Ethanol reversible transport via diffusion (periplasm)
   Ethanol [periplasm] <=> Ethanol [cytosol]
   Genes: none (spontaneous)

32. Iron (II) transport via ABC system (GTP) (periplasm)
   GTP [cytosol] + H2O [cytosol] + Fe2+ [periplasm] => Fe2+ [cytosol] + GDP [cytosol] + H+ [cytosol] + Phosphate [cytosol]
   Genes: WP_015775187.1

33. Iron (III) transport via ABC system (GTP) (periplasm)
   GTP [cytosol] + H2O [cytosol] + Fe3+ [periplasm] => Fe3+ [cytosol] + GDP [cytosol] + H+ [cytosol] + Phosphate [cytosol]
   Genes: WP_015775187.1

34. Enterochelin transport2 via ABC system periplasm
   ATP [cytosol] + Enterochelin [cytosol] + H2O [cytosol] => ADP [cytosol] + H+ [cytosol] + Phosphate [cytosol] + Enterochelin [periplasm]
   Genes: WP_015773734.1

35. Formamide transport
   Formamide [cytosol] <=> Formamide [periplasm]

36. Sn-glycerol-3-phosphoethanolamine transport via ABC system (periplasm)
   ATP [cytosol] + H2O [cytosol] + Sn-Glycero-3-phosphoethanolamine [periplasm] => ADP [cytosol] + Sn-Glycero-3-phosphoethanolamine [cytosol] + H+ [cytosol] + Phosphate [cytosol]

37. L-glutamine transport via ABC system (periplasm), EC 3.6.3.21
   ATP [cytosol] + H2O [cytosol] + L-Glutamine [periplasm] => ADP [cytosol] + L-Glutamine [cytosol] + H+ [cytosol] + Phosphate [cytosol]
   Genes: (WP_015774001.1 and WP_015774538.1) or (WP_015774536.1 and WP_015774537.1 and WP_015774538.1)

38. Glycerol-3-phosphate : phosphate antiporter (periplasm)
   Phosphate [cytosol] + Glycerol 3-phosphate [periplasm] => Glycerol 3-phosphate [cytosol] + Phosphate [periplasm]

39. Glycolate transport via proton symport, reversible (periplasm)
   Glycolate [periplasm] + H+ [periplasm] <=> Glycolate [cytosol] + H+ [cytosol]

40. Glycolate transport via sodium symport (periplasm)
   Glycolate [periplasm] + Sodium [periplasm] => Glycolate [cytosol] + Sodium [cytosol]
   Genes: WP_015773235.1

41. Glycerol transport via channel (periplasm)
   Glycerol [cytosol] <=> Glycerol [periplasm]
   Genes: none (spontaneous)

42. H2O transport via diffusion (periplasm)
   H2O [periplasm] <=> H2O [cytosol]
   Genes: none (spontaneous)

43. Hydrogen transport diffusion (periplasm)
   H2 [periplasm] <=> H2 [cytosol]
   Genes: none (spontaneous)

44. Hexanoate transport via proton symport, reversible (periplasm)
   H+ [periplasm] + Hexanoate (n-C6:0) [periplasm] <=> H+ [cytosol] + Hexanoate (n-C6:0) [cytosol]

45. L-isoleucine transport via ABC system (periplasm)
   ATP [cytosol] + H2O [cytosol] + L-Isoleucine [periplasm] => ADP [cytosol] + H+ [cytosol] + L-Isoleucine [cytosol] + Phosphate [cytosol]
   Genes: (WP_015773210.1 and WP_015773211.1 and WP_015773214.1 and WP_015773597.1 and WP_015775369.1) or (WP_015774666.1 and WP_015774667.1 and WP_015774668.1 and WP_015774669.1 and WP_043810933.1) or (WP_015774666.1 and WP_015774668.1 and WP_015774669.1 and WP_015775369.1 and WP_043810933.1)

46. KDO(2)-lipid IV A transport via ABC system (periplasm)
   ATP [cytosol] + H2O [cytosol] + KDO(2)-lipid IV(A) [cytosol] => ADP [cytosol] + H+ [cytosol] + Phosphate [cytosol] + KDO(2)-lipid IV(A) [periplasm]
   Genes: WP_015773734.1 or WP_015775455.1 or WP_081434408.1

47. L-leucine transport via ABC system (periplasm)
   ATP [cytosol] + H2O [cytosol] + L-Leucine [periplasm] => ADP [cytosol] + H+ [cytosol] + L-Leucine [cytosol] + Phosphate [cytosol]
   Genes: (WP_015774666.1 and WP_015774667.1 and WP_015774668.1 and WP_015774669.1) or (WP_015773210.1 and WP_015773211.1 and WP_015773214.1 and WP_015773597.1 and WP_015775369.1) or (WP_015774666.1 and WP_015774667.1 and WP_015774668.1 and WP_015774669.1 and WP_043810933.1) or (WP_015774666.1 and WP_015774668.1 and WP_015774669.1 and WP_015775369.1 and WP_043810933.1)

48. Methanol reversible transport via diffusion (periplasm)
   Methanol [periplasm] <=> Methanol [cytosol]
   Genes: none (spontaneous)

49. Nitrate transport in via proton symport (periplasm)
   H+ [periplasm] + Nitrate [periplasm] => H+ [cytosol] + Nitrate [cytosol]

50. Oxalate:Formate antiporter (periplasm)
   Formate [cytosol] + Oxalate [periplasm] <=> Oxalate [cytosol] + Formate [periplasm]
   Genes: WP_015773120.1

51. Phosphatidate transport via ABC system (n-C12:0, periplasm)
   ATP [cytosol] + H2O [cytosol] + 1,2-didodecanoyl-sn-glycerol 3-phosphate [cytosol] => ADP [cytosol] + H+ [cytosol] + Phosphate [cytosol] + 1,2-didodecanoyl-sn-glycerol 3-phosphate [periplasm]
   Genes: WP_015773734.1 or WP_015775455.1 or WP_081434408.1

52. Phosphatidate transport via ABC system (n-C14:0, periplasm)
   ATP [cytosol] + H2O [cytosol] + 1,2-ditetradecanoyl-sn-glycerol 3-phosphate [cytosol] => ADP [cytosol] + H+ [cytosol] + Phosphate [cytosol] + 1,2-ditetradecanoyl-sn-glycerol 3-phosphate [periplasm]
   Genes: WP_015773734.1 or WP_015775455.1 or WP_081434408.1

53. Phosphatidate transport via ABC system (n-C14:1, periplasm)
   ATP [cytosol] + H2O [cytosol] + 1,2-ditetradec-7-enoyl-sn-glycerol 3-phosphate [cytosol] => ADP [cytosol] + H+ [cytosol] + Phosphate [cytosol] + 1,2-ditetradec-7-enoyl-sn-glycerol 3-phosphate [periplasm]
   Genes: WP_015773734.1 or WP_015775455.1 or WP_081434408.1

54. Phosphatidate transport via ABC system (n-C16:0, periplasm)
   ATP [cytosol] + H2O [cytosol] + 1,2-dihexadecanoyl-sn-glycerol 3-phosphate [cytosol] => ADP [cytosol] + H+ [cytosol] + Phosphate [cytosol] + 1,2-dihexadecanoyl-sn-glycerol 3-phosphate [periplasm]
   Genes: WP_015773734.1 or WP_015775455.1 or WP_081434408.1

55. Phosphatidate transport via ABC system (n-C16:1, periplasm)
   ATP [cytosol] + H2O [cytosol] + 1,2-dihexadec-9-enoyl-sn-glycerol 3-phosphate [cytosol] => ADP [cytosol] + H+ [cytosol] + Phosphate [cytosol] + 1,2-dihexadec-9-enoyl-sn-glycerol 3-phosphate [periplasm]
   Genes: WP_015773734.1 or WP_015775455.1 or WP_081434408.1

56. Phosphatidate transport via ABC system (n-C18:0, periplasm)
   ATP [cytosol] + H2O [cytosol] + 1,2-dioctadecanoyl-sn-glycerol 3-phosphate [cytosol] => ADP [cytosol] + H+ [cytosol] + Phosphate [cytosol] + 1,2-dioctadecanoyl-sn-glycerol 3-phosphate [periplasm]
   Genes: WP_015773734.1 or WP_015775455.1 or WP_081434408.1

57. Phosphatidate transport via ABC system (n-C18:1, periplasm)
   ATP [cytosol] + H2O [cytosol] + 1,2-dioctadec-11-enoyl-sn-glycerol 3-phosphate [cytosol] => ADP [cytosol] + H+ [cytosol] + Phosphate [cytosol] + 1,2-dioctadec-11-enoyl-sn-glycerol 3-phosphate [periplasm]
   Genes: WP_015773734.1 or WP_015775455.1 or WP_081434408.1

58. Phenylacetic acid transport via sodium symport MSF
   Sodium [periplasm] + Phenylacetic acid [periplasm] <=> Sodium [cytosol] + Phenylacetic acid [cytosol]
   Genes: WP_015773235.1

59. Phosphatidylethanolamine transport via ABC system (n-C12:0, periplasm)
   ATP [cytosol] + H2O [cytosol] + Phosphatidylethanolamine (didodecanoyl, n-C12:0) [cytosol] => ADP [cytosol] + H+ [cytosol] + Phosphate [cytosol] + Phosphatidylethanolamine (didodecanoyl, n-C12:0) [periplasm]
   Genes: WP_015773734.1 or WP_015775455.1 or WP_081434408.1

60. Phosphatidylethanolamine transport via ABC system (n-C14:0, periplasm)
   ATP [cytosol] + H2O [cytosol] + Phosphatidylethanolamine (ditetradecanoyl, n-C14:0) [cytosol] => ADP [cytosol] + H+ [cytosol] + Phosphate [cytosol] + Phosphatidylethanolamine (ditetradecanoyl, n-C14:0) [periplasm]
   Genes: WP_015773734.1 or WP_015775455.1 or WP_081434408.1

61. Phosphatidylethanolamine transport via ABC system (n-C14:1, periplasm)
   ATP [cytosol] + H2O [cytosol] + Phosphatidylethanolamine (ditetradec-7-enoyl, n-C14:1) [cytosol] => ADP [cytosol] + H+ [cytosol] + Phosphate [cytosol] + Phosphatidylethanolamine (ditetradec-7-enoyl, n-C14:1) [periplasm]
   Genes: WP_015773734.1 or WP_015775455.1 or WP_081434408.1

62. Phosphatidylethanolamine transport via ABC system (n-C16:0, periplasm)
   ATP [cytosol] + H2O [cytosol] + Phosphatidylethanolamine (dihexadecanoyl, n-C16:0) [cytosol] => ADP [cytosol] + H+ [cytosol] + Phosphate [cytosol] + Phosphatidylethanolamine (dihexadecanoyl, n-C16:0) [periplasm]
   Genes: WP_015773734.1 or WP_015775455.1 or WP_081434408.1

63. Phosphatidylethanolamine transport via ABC system (n-C16:1, periplasm)
   ATP [cytosol] + H2O [cytosol] + Phosphatidylethanolamine (dihexadec-9enoyl, n-C16:1) [cytosol] => ADP [cytosol] + H+ [cytosol] + Phosphate [cytosol] + Phosphatidylethanolamine (dihexadec-9enoyl, n-C16:1) [periplasm]
   Genes: WP_015773734.1 or WP_015775455.1 or WP_081434408.1

64. Phosphatidylethanolamine transport via ABC system (n-C18:0, periplasm)
   ATP [cytosol] + H2O [cytosol] + Phosphatidylethanolamine (dioctadecanoyl, n-C18:0) [cytosol] => ADP [cytosol] + H+ [cytosol] + Phosphate [cytosol] + Phosphatidylethanolamine (dioctadecanoyl, n-C18:0) [periplasm]
   Genes: WP_015773734.1 or WP_015775455.1 or WP_081434408.1

65. Phosphatidylethanolamine transport via ABC system (n-C18:1, periplasm)
   ATP [cytosol] + H2O [cytosol] + Phosphatidylethanolamine (dioctadec-11-enoyl, n-C18:1) [cytosol] => ADP [cytosol] + H+ [cytosol] + Phosphate [cytosol] + Phosphatidylethanolamine (dioctadec-11-enoyl, n-C18:1) [periplasm]
   Genes: WP_015773734.1 or WP_015775455.1 or WP_081434408.1

66. Phosphatidylglycerol transport via ABC system (n-C12:0, periplasm)
   ATP [cytosol] + H2O [cytosol] + Phosphatidylglycerol (didodecanoyl, n-C12:0) [cytosol] => ADP [cytosol] + H+ [cytosol] + Phosphate [cytosol] + Phosphatidylglycerol (didodecanoyl, n-C12:0) [periplasm]
   Genes: WP_015773734.1 or WP_015775455.1 or WP_081434408.1

67. Phosphatidylglycerol transport via ABC system (n-C14:0, periplasm)
   ATP [cytosol] + H2O [cytosol] + Phosphatidylglycerol (ditetradecanoyl, n-C14:0) [cytosol] => ADP [cytosol] + H+ [cytosol] + Phosphate [cytosol] + Phosphatidylglycerol (ditetradecanoyl, n-C14:0) [periplasm]
   Genes: WP_015773734.1 or WP_015775455.1 or WP_081434408.1

68. Phosphatidylglycerol transport via ABC system (n-C14:1, periplasm)
   ATP [cytosol] + H2O [cytosol] + Phosphatidylglycerol (ditetradec-7-enoyl, n-C14:1) [cytosol] => ADP [cytosol] + H+ [cytosol] + Phosphate [cytosol] + Phosphatidylglycerol (ditetradec-7-enoyl, n-C14:1) [periplasm]
   Genes: WP_015773734.1 or WP_015775455.1 or WP_081434408.1

69. Phosphatidylglycerol transport via ABC system (n-C16:0, periplasm)
   ATP [cytosol] + H2O [cytosol] + Phosphatidylglycerol (dihexadecanoyl, n-C16:0) [cytosol] => ADP [cytosol] + H+ [cytosol] + Phosphate [cytosol] + Phosphatidylglycerol (dihexadecanoyl, n-C16:0) [periplasm]
   Genes: WP_015773734.1 or WP_015775455.1 or WP_081434408.1

70. Phosphatidylglycerol transport via ABC system (n-C16:1, periplasm)
   ATP [cytosol] + H2O [cytosol] + Phosphatidylglycerol (dihexadec-9-enoyl, n-C16:1) [cytosol] => ADP [cytosol] + H+ [cytosol] + Phosphate [cytosol] + Phosphatidylglycerol (dihexadec-9-enoyl, n-C16:1) [periplasm]
   Genes: WP_015773734.1 or WP_015775455.1 or WP_081434408.1

71. Phosphatidylglycerol transport via ABC system (n-C18:0, periplasm)
   ATP [cytosol] + H2O [cytosol] + Phosphatidylglycerol (dioctadecanoyl, n-C18:0) [cytosol] => ADP [cytosol] + H+ [cytosol] + Phosphate [cytosol] + Phosphatidylglycerol (dioctadecanoyl, n-C18:0) [periplasm]
   Genes: WP_015773734.1 or WP_015775455.1 or WP_081434408.1

72. Phosphatidylglycerol transport via ABC system (n-C18:1, periplasm)
   ATP [cytosol] + H2O [cytosol] + Phosphatidylglycerol (dioctadec-11-enoyl, n-C18:1) [cytosol] => ADP [cytosol] + H+ [cytosol] + Phosphate [cytosol] + Phosphatidylglycerol (dioctadec-11-enoyl, n-C18:1) [periplasm]
   Genes: WP_015773734.1 or WP_015775455.1 or WP_081434408.1

73. Phosphatidylglycerophosphate transport via ABC system (n-C12:0, periplasm)
   ATP [cytosol] + H2O [cytosol] + Phosphatidylglycerophosphate (didodecanoyl, n-C12:0) [cytosol] => ADP [cytosol] + H+ [cytosol] + Phosphate [cytosol] + Phosphatidylglycerophosphate (didodecanoyl, n-C12:0) [periplasm]
   Genes: WP_015773734.1 or WP_015775455.1 or WP_081434408.1

74. Phosphatidylglycerophosphate transport via ABC system (n-C14:0, periplasm)
   ATP [cytosol] + H2O [cytosol] + Phosphatidylglycerophosphate (ditetradecanoyl, n-C14:0) [cytosol] => ADP [cytosol] + H+ [cytosol] + Phosphate [cytosol] + Phosphatidylglycerophosphate (ditetradecanoyl, n-C14:0) [periplasm]
   Genes: WP_015773734.1 or WP_015775455.1 or WP_081434408.1

75. Phosphatidylglycerophosphate transport via ABC system (n-C14:1, periplasm)
   ATP [cytosol] + H2O [cytosol] + Phosphatidylglycerophosphate (ditetradec-7-enoyl, n-C14:1) [cytosol] => ADP [cytosol] + H+ [cytosol] + Phosphate [cytosol] + Phosphatidylglycerophosphate (ditetradec-7-enoyl, n-C14:1) [periplasm]
   Genes: WP_015773734.1 or WP_015775455.1 or WP_081434408.1

76. Phosphatidylglycerophosphate transport via ABC system (n-C16:0, periplasm)
   ATP [cytosol] + H2O [cytosol] + Phosphatidylglycerophosphate (dihexadecanoyl, n-C16:0) [cytosol] => ADP [cytosol] + H+ [cytosol] + Phosphate [cytosol] + Phosphatidylglycerophosphate (dihexadecanoyl, n-C16:0) [periplasm]
   Genes: WP_015773734.1 or WP_015775455.1 or WP_081434408.1

77. Phosphatidylglycerophosphate transport via ABC system (n-C16:1, periplasm)
   ATP [cytosol] + H2O [cytosol] + Phosphatidylglycerophosphate (dihexadec-9-enoyl, n-C16:1) [cytosol] => ADP [cytosol] + H+ [cytosol] + Phosphate [cytosol] + Phosphatidylglycerophosphate (dihexadec-9-enoyl, n-C16:1) [periplasm]
   Genes: WP_015773734.1 or WP_015775455.1 or WP_081434408.1

78. Phosphatidylglycerophosphate transport via ABC system (n-C18:0, periplasm)
   ATP [cytosol] + H2O [cytosol] + Phosphatidylglycerophosphate (dioctadecanoyl, n-C18:0) [cytosol] => ADP [cytosol] + H+ [cytosol] + Phosphate [cytosol] + Phosphatidylglycerophosphate (dioctadecanoyl, n-C18:0) [periplasm]
   Genes: WP_015773734.1 or WP_015775455.1 or WP_081434408.1

79. Phosphatidylglycerophosphate transport via ABC system (n-C18:1, periplasm)
   ATP [cytosol] + H2O [cytosol] + Phosphatidylglycerophosphate (dioctadec-11-enoyl, n-C18:1) [cytosol] => ADP [cytosol] + H+ [cytosol] + Phosphate [cytosol] + Phosphatidylglycerophosphate (dioctadec-11-enoyl, n-C18:1) [periplasm]
   Genes: WP_015773734.1 or WP_015775455.1 or WP_081434408.1

80. Phosphate transport in via three Na+ symporter (periplasm)
   3 Sodium [periplasm] + Phosphate [periplasm] => 3 Sodium [cytosol] + Phosphate [cytosol]
   Genes: WP_012805425.1

81. H+/Propionate symporter (periplasm)
   H+ [periplasm] + Propionate (n-C3:0) [periplasm] => H+ [cytosol] + Propionate (n-C3:0) [cytosol]
   Genes: WP_012805762.1

82. Na+/Propionate symporter (periplasm)
   Sodium [periplasm] + Propionate (n-C3:0) [periplasm] => Sodium [cytosol] + Propionate (n-C3:0) [cytosol]
   Genes: WP_012805762.1

83. Propanol transport in via proton symport (periplasm)
   H+ [periplasm] + 1-Propanol [periplasm] => H+ [cytosol] + 1-Propanol [cytosol]

84. L-Prolinylglycine (Pro-Gly) transport via ABC system (periplasm)
   ATP [cytosol] + H2O [cytosol] + L-Prolinylglycine [periplasm] => ADP [cytosol] + H+ [cytosol] + Phosphate [cytosol] + L-Prolinylglycine [cytosol]
   Genes: WP_015773975.1 and WP_015773976.1 and WP_015773977.1 and WP_015773978.1 and WP_081434501.1

85. Putrescine transport via ABC system (periplasm), EC 3.6.3.31
   ATP [cytosol] + H2O [cytosol] + Putrescine [periplasm] => ADP [cytosol] + H+ [cytosol] + Phosphate [cytosol] + Putrescine [cytosol]
   Genes: WP_015774028.1 and WP_015774029.1 and WP_015774030.1 and WP_015774031.1

86. Pyridoxamine import
   Pyridoxamine [periplasm] => Pyridoxamine [cytosol]

87. Pyruvate reversible transport via proton symport (periplasm)
   H+ [periplasm] + Pyruvate [periplasm] <=> H+ [cytosol] + Pyruvate [cytosol]
   Genes: WP_012805762.1

88. Pyruvate transport via sodium symport
   Sodium [periplasm] + Pyruvate [periplasm] => Sodium [cytosol] + Pyruvate [cytosol]
   Genes: WP_012805762.1

89. Salmochelin S4 transport via ABC system periplasm
   ATP [cytosol] + H2O [cytosol] + Salmochelin-S4 [cytosol] => ADP [cytosol] + H+ [cytosol] + Phosphate [cytosol] + Salmochelin-S4 [periplasm]
   Genes: WP_015773734.1

90. Spermidine transport via ABC system (periplasm), EC 3.6.3.31
   ATP [cytosol] + H2O [cytosol] + Spermidine [periplasm] => ADP [cytosol] + H+ [cytosol] + Phosphate [cytosol] + Spermidine [cytosol]
   Genes: WP_015774028.1 and WP_015774029.1 and WP_015774030.1 and WP_015774031.1

91. UHBZ1t LPAREN pp RPAREN
   H+ [periplasm] + 4-Hydroxybenzoate [periplasm] <=> 4-Hydroxybenzoate [cytosol] + H+ [cytosol]
   Genes: WP_015772989.1

92. Uracil transport in via proton symport (periplasm)
   H+ [periplasm] + Uracil [periplasm] => H+ [cytosol] + Uracil [cytosol]
   Genes: WP_015773317.1

93. L-valine transport via ABC system (periplasm)
   ATP [cytosol] + H2O [cytosol] + L-Valine [periplasm] => ADP [cytosol] + H+ [cytosol] + Phosphate [cytosol] + L-Valine [cytosol]
   Genes: (WP_015773210.1 and WP_015773211.1 and WP_015773214.1 and WP_015773597.1 and WP_015775369.1) or (WP_015774666.1 and WP_015774667.1 and WP_015774668.1 and WP_015774669.1 and WP_043810933.1) or (WP_015774666.1 and WP_015774668.1 and WP_015774669.1 and WP_015775369.1 and WP_043810933.1)

94. L-arginine transport via ABC system (periplasm), EC 3.6.3.21
   ATP [cytosol] + H2O [cytosol] + L-Arginine [periplasm] => ADP [cytosol] + L-Arginine [cytosol] + H+ [cytosol] + Phosphate [cytosol]
   Genes: WP_015774001.1 and WP_015774538.1

95. Arginine/ornithine antiporter (periplasm)
   Ornithine [cytosol] + L-Arginine [periplasm] <=> L-Arginine [cytosol] + Ornithine [periplasm]
   Genes: WP_015774349.1

96. L-arginine transport out via proton antiport (cytoplasm to periplasm)
   L-Arginine [cytosol] + H+ [periplasm] => H+ [cytosol] + L-Arginine [periplasm]
   Genes: WP_015775605.1

97. Arsenate reversible transport via symport (periplasm)
   H+ [periplasm] + Arsenate [periplasm] <=> Arsenate [cytosol] + H+ [cytosol]

98. Arsenate transporter via sodium antiport (periplasm)
   Arsenate [cytosol] + Sodium [periplasm] => Sodium [cytosol] + Arsenate [periplasm]
   Genes: WP_015774092.1

99. L-cysteine uptake via ABC system (periplasm), EC 3.6.3.21
   ATP [cytosol] + H2O [cytosol] + L-Cysteine [periplasm] => ADP [cytosol] + L-Cysteine [cytosol] + H+ [cytosol] + Phosphate [cytosol]
   Genes: WP_015773023.1 and WP_015773648.1 and WP_015774538.1

100. L-cysteine export via facilitated transport
   L-Cysteine [cytosol] => L-Cysteine [periplasm]
   Genes: WP_015774006.1

101. Indole transport via proton symport, irreversible (periplasm)
   H+ [cytosol] + Indole [cytosol] => H+ [periplasm] + Indole [periplasm]
   Genes: WP_012805317.1 or (WP_012805316.1 and WP_012805317.1) or (WP_012805316.1 and WP_012805317.1 and WP_015773530.1)

102. Indole transport via proton symport, reversible (periplasm)
   H+ [periplasm] + Indole [periplasm] <=> H+ [cytosol] + Indole [cytosol]

103. L-lysine transport via ABC system (periplasm), EC 3.6.3.21
   ATP [cytosol] + H2O [cytosol] + L-Lysine [periplasm] => ADP [cytosol] + H+ [cytosol] + L-Lysine [cytosol] + Phosphate [cytosol]
   Genes: (WP_015774001.1 and WP_015774538.1) or (WP_015773023.1 and WP_015773024.1 and WP_015773025.1 and WP_015773026.1)

104. L-lysine transport out via proton antiport (cytoplasm to periplasm)
   L-Lysine [cytosol] + H+ [periplasm] => H+ [cytosol] + L-Lysine [periplasm]
   Genes: WP_012805239.1 or WP_015775605.1

105. L-threonine transport via ABC system (periplasm)
   ATP [cytosol] + H2O [cytosol] + L-Threonine [periplasm] => ADP [cytosol] + H+ [cytosol] + Phosphate [cytosol] + L-Threonine [cytosol]
   Genes: (WP_015774666.1 and WP_015774667.1 and WP_015774668.1 and WP_015774669.1 and WP_043810933.1) or (WP_015774666.1 and WP_015774668.1 and WP_015774669.1 and WP_015775369.1 and WP_043810933.1)

106. L-threonine efflux transport via proton antiport (periplasm)
   L-Threonine [cytosol] + H+ [periplasm] => H+ [cytosol] + L-Threonine [periplasm]
   Genes: WP_012805661.1 or WP_015775306.1 or WP_081434417.1

Subsystem: Transport, Inner Membrane